DNA replication - Kozakia baliensis
KEGG pathway kba03030
Organism: Kozakia baliensis (Prokaryotes > Bacteria > Alphaproteobacteria > Kozakia)
Genes are placed on KEGG's reference pathway by orthology. The organism may not use every step.
Only part of this genome's gene assignments is listed here.
Class: Genetic Information Processing > Replication and repair

[Genes]
A0U89_08320: DNA ligase (NAD(+)) LigA [K01972; EC 6.5.1.2]
A0U89_00325: replicative DNA helicase [K02314; EC 5.6.2.3]
A0U89_02760: DNA primase [K02316; EC 2.7.7.101]
A0U89_09460: DNA polymerase I [K02335; EC 2.7.7.7]
A0U89_07855: DNA polymerase III subunit alpha [K02337; EC 2.7.7.7]
A0U89_07425: DNA polymerase III subunit beta [K02338; EC 2.7.7.7]
A0U89_00890: DNA polymerase III subunit chi [K02339; EC 2.7.7.7]
A0U89_09980: DNA polymerase III subunit delta [K02340; EC 2.7.7.7]
A0U89_07525: DNA polymerase III subunit delta' [K02341; EC 2.7.7.7]
A0U89_04255: DNA polymerase III subunit epsilon [K02342; EC 2.7.7.7]
A0U89_02675: DNA polymerase III subunit gamma/tau [K02343; EC 2.7.7.7]
A0U89_11935: single-stranded DNA-binding protein [K03111]
A0U89_14955: single-stranded DNA-binding protein [K03111]
A0U89_15540: single-stranded DNA-binding protein [K03111]
A0U89_08395: ribonuclease HI [K03469; EC 3.1.26.4]
A0U89_09665: ribonuclease HII [K03470; EC 3.1.26.4]
